Pathway: One carbon pool by folate - Neoundibacterium piscinae
KEGG pathway upi00670
Organism: Neoundibacterium piscinae (Prokaryotes > Bacteria > Betaproteobacteria > Neoundibacterium)
Derived from the reference map by orthology, which does not show that the pathway is active here.
Class: Metabolism > Metabolism of cofactors and vitamins

[Methionine degradation (module M00035, partly present)]
1. L-Methionine => S-Adenosyl-L-methionine. Orthophosphate + Diphosphate + S-Adenosyl-L-methionine <=> ATP + L-Methionine + H2O (R00177, EC 2.5.1.6). Catalysed by S-adenosylmethionine synthetase: EJG51_008795.
2. S-Adenosyl-L-methionine => S-Adenosyl-L-homocysteine. Reaction R04858. No gene is listed for this step.
3. S-Adenosyl-L-homocysteine => L-Homocysteine. S-Adenosyl-L-homocysteine + H2O <=> Adenosine + L-Homocysteine (R00192, EC 3.13.2.1). Catalysed by adenosylhomocysteinase: EJG51_008635.
4. L-Serine + L-Homocysteine => L-Cystathionine. Reaction R01290. No gene is listed for this step.

[Further reactions]
  5,10-Methylenetetrahydrofolate <=> 5,10-Methenyltetrahydrofolate. 5,10-Methylenetetrahydrofolate + NADP+ <=> 5,10-Methenyltetrahydrofolate + NADPH (R01220, EC 1.5.1.5). Catalysed by methylenetetrahydrofolate dehydrogenase (NADP+) / methenyltetrahydrofolate cyclohydrolase: folD (EJG51_005200).
  5,10-Methenyltetrahydrofolate <=> 10-Formyltetrahydrofolate. 5,10-Methenyltetrahydrofolate + H2O <=> 10-Formyltetrahydrofolate + H+ (R01655, EC 3.5.4.9). Catalysed by methylenetetrahydrofolate dehydrogenase (NADP+) / methenyltetrahydrofolate cyclohydrolase: folD.
  Dihydrofolate <=> Tetrahydrofolate. Tetrahydrofolate + NAD+ <=> Dihydrofolate + NADH + H+ (R00936, EC 1.5.1.3). Catalysed by dihydrofolate reductase: EJG51_000275.
  Dihydrofolate <=> Tetrahydrofolate. Tetrahydrofolate + NADP+ <=> Dihydrofolate + NADPH + H+ (R00939, EC 1.5.1.3). Catalysed by dihydrofolate reductase: EJG51_000275.
  Folinic acid => 5,10-Methenyltetrahydrofolate. ATP + Folinic acid + H+ <=> ADP + Orthophosphate + 5,10-Methenyltetrahydrofolate (R02301, EC 6.3.3.2). Catalysed by 5-formyltetrahydrofolate cyclo-ligase: EJG51_015625.
  5,10-Methenyltetrahydrofolate => Tetrahydrofolate. 5'-Phosphoribosylglycinamide + 5,10-Methenyltetrahydrofolate + H2O <=> 5'-Phosphoribosyl-N-formylglycinamide + Tetrahydrofolate (R04326, EC 2.1.2.2). Catalysed by phosphoribosylglycinamide formyltransferase 1: EJG51_018705.
  10-Formyltetrahydrofolate => Tetrahydrofolate. 10-Formyltetrahydrofolate + H2O <=> Formate + Tetrahydrofolate (R00944, EC 3.5.1.10). Catalysed by formyltetrahydrofolate deformylase: purU (EJG51_001745).
  10-Formyltetrahydrofolate <=> Tetrahydrofolate. 10-Formyltetrahydrofolate + 5'-Phosphoribosylglycinamide <=> Tetrahydrofolate + 5'-Phosphoribosyl-N-formylglycinamide (R04325, EC 2.1.2.2). Catalysed by phosphoribosylglycinamide formyltransferase 1: EJG51_018705.
  10-Formyltetrahydrofolate <=> Tetrahydrofolate. 10-Formyltetrahydrofolate + 1-(5'-Phosphoribosyl)-5-amino-4-imidazolecarboxamide <=> Tetrahydrofolate + 1-(5'-Phosphoribosyl)-5-formamido-4-imidazolecarboxamide (R04560, EC 2.1.2.3). Catalysed by phosphoribosylaminoimidazolecarboxamide formyltransferase / IMP cyclohydrolase: purH (EJG51_015675).
  Folate => Tetrahydrofolate. Tetrahydrofolate + 2 NAD+ <=> Folate + 2 NADH + 2 H+ (R00937, EC 1.5.1.3). Catalysed by dihydrofolate reductase: EJG51_000275.
  Folate => Tetrahydrofolate. Tetrahydrofolate + 2 NADP+ <=> Folate + 2 NADPH + 2 H+ (R00940, EC 1.5.1.3). Catalysed by dihydrofolate reductase: EJG51_000275.
  Folate <=> Dihydrofolate. Dihydrofolate + NAD+ <=> Folate + NADH + H+ (R02235, EC 1.5.1.3). Catalysed by dihydrofolate reductase: EJG51_000275.
  Folate <=> Dihydrofolate. Dihydrofolate + NADP+ <=> Folate + NADPH + H+ (R02236, EC 1.5.1.3). Catalysed by dihydrofolate reductase: EJG51_000275.

[Other genes on the map]
  lpdA (EJG51_001830): dihydrolipoyl dehydrogenase [K00382; EC 1.8.1.4]
  lpdA (EJG51_005185): dihydrolipoyl dehydrogenase [K00382; EC 1.8.1.4]
  gcvH (EJG51_007125): glycine cleavage system protein GcvH [K02437]

[Modules complete in this genome]
  Tetrahydrofolate biosynthesis, GTP => THF (M00126)
